Organism: Homo sapiens

Predicted complexes listed under this subunit:
CBS, [this subunit] [hu.MAP3]
CBS, PITX1, [this subunit] [hu.MAP3]
[this subunit], AASS, FARSA [hu.MAP3]
ATP5MJ, [this subunit], AASS, FARSA [hu.MAP3]
POU2F1, IRF2BP1, ARFGAP2, [this subunit], FARSA, SAMHD1 [hu.MAP2]
POU2F1, VGLL4, IRF2BP2, IRF2BP1, ARFGAP2, IRF2BPL, [this subunit] [hu.MAP2]

Subunit: FARSB